L-serine biosynthesis in Spermophilus dauricus

Class: Amino-acid biosynthesis. Proteins placed by automatic annotation (unreviewed entries).

Sub-pathway: L-serine from 3-phospho-D-glycerate
Step 1 of 3: phosphoglycerate dehydrogenase (EC 1.1.1.95). Genes: ENSSDAG00000003474.1 (A0A8C9P605)
  (2R)-3-phosphoglycerate + NAD(+) = 3-phosphooxypyruvate + NADH + H(+) [RHEA:12641]
Step 2 of 3: phosphoserine transaminase (EC 2.6.1.52). Genes: ENSSDAG00000020428.1 (A0A8C9QHP8)
  O-phospho-L-serine + 2-oxoglutarate = 3-phosphooxypyruvate + L-glutamate [RHEA:14329]
Step 3 of 3: phosphoserine phosphatase (EC 3.1.3.3). Genes: ENSSDAG00000013401.1 (A0A8C9PS94)
  O-phospho-L-serine + H2O = L-serine + phosphate [RHEA:21208]
  O-phospho-D-serine + H2O = D-serine + phosphate [RHEA:24873]
